Organism: Hyphomonas oceanitis SCH89. Proteins placed by automatic annotation (unreviewed entries).

Sub-pathway: GMP from XMP (L-Gln route)
Step 1 of 1: GMP synthase (glutamine-hydrolyzing) (EC 6.3.5.2). Genes: guaA (HOC_16181, A0A059G402)
  XMP + L-glutamine + ATP + H2O = GMP + L-glutamate + AMP + diphosphate + 2 H(+) [RHEA:11680]

Pathway: GMP biosynthesis (purine metabolism) in Hyphomonas oceanitis SCH89.
